Pathway: Mucin type O-glycan biosynthesis - Clavelina lepadiformis (light-bulb sea squirt)
KEGG pathway clep00512
Organism: Clavelina lepadiformis (light-bulb sea squirt) (Eukaryotes > Animals > other Chordates > Tunicates)
Derived from the reference map by orthology, which does not show that the pathway is active here.
Only part of this genome's gene assignments is listed here.
Class: Metabolism > Glycan biosynthesis and metabolism

## O-glycan biosynthesis, mucin type core (module M00056, partly present)
Step 1: [Protein]-L-serine + UDP-N-acetyl-D-galactosamine => Tn antigen. Reaction R05907.
Step 2: Tn antigen => Thomsen-Friedenreich antigen. UDP-D-galactose + Tn antigen <=> UDP + Thomsen-Friedenreich antigen (R05908, EC 2.4.1.122). Catalysed by glycoprotein-N-acetylgalactosamine 3-beta-galactosyltransferase: 143462308.
Step 3: Thomsen-Friedenreich antigen => (Gal)1 (GalNAc)1 (GlcNAc)1 (Ser/Thr)1. UDP-N-acetyl-D-glucosamine + Thomsen-Friedenreich antigen <=> UDP + G00025 (R05912, EC 2.4.1.102). Catalysed by beta-1,3-galactosyl-O-glycosyl-glycoprotein beta-1,6-N-acetylglucosaminyltransferase: 143459028.
Step 4: From the product of step 1: Tn antigen => (GalNAc)1 (GlcNAc)1 (Ser/Thr)1. Reaction R05909.
Step 5: (GalNAc)1 (GlcNAc)1 (Ser/Thr)1 => (GalNAc)1 (GlcNAc)2 (Ser/Thr)1. Reaction R05915.
Step 6: From the product of step 1: Tn antigen => (GalNAc)1 (GlcNAc)1 (Ser/Thr)1. UDP-N-acetyl-D-glucosamine + Tn antigen <=> UDP + G00031 (R05910, EC 2.4.1.102). Catalysed by beta-1,3-galactosyl-O-glycosyl-glycoprotein beta-1,6-N-acetylglucosaminyltransferase: 143459028.

## Further reactions
  Thomsen-Friedenreich antigen => Sialyl T antigen. CMP-N-acetylneuraminate + Thomsen-Friedenreich antigen <=> CMP + Sialyl T antigen (R05913, EC 2.4.3.4). Catalysed by beta-galactoside alpha-2,3-sialyltransferase (sialyltransferase 4B): 143459875.
  (GalNAc)1 (GlcNAc)1 (Ser/Thr)1 => (Gal)1 (GalNAc)1 (GlcNAc)1 (Ser/Thr)1. UDP-D-galactose + G00031 <=> UDP + G00032 (R07628, EC 2.4.1.-). Catalysed by beta-1,4-galactosyltransferase 5: 143452740, 143453476.
